Purine salvage in Geminicoccaceae bacterium SCSIO 64248

Genome GCA_029814805.1 (Alphaproteobacteria); 3 of 5 orthologous groups present.

- XapA, Purine nucleoside phosphorylase (COG0005; EC 2.4.2.1): P4R82_12230 (WGF90651.1, 284 aa)
  (1) a purine D-ribonucleoside + phosphate = a purine nucleobase + alpha-D-ribose 1-phosphate. (2) a purine 2'-deoxy-D-ribonucleoside + phosphate = a purine nucleobase + 2-deoxy-alpha-D-ribose 1-phosphate
- Apt, Adenine/guanine phosphoribosyltransferases (COG0503; EC 2.4.2.7): P4R82_03690 (WGF89048.1, 170 aa)
  AMP + diphosphate = 5-phospho-alpha-D-ribose 1-diphosphate + adenine
- Hpt1, Hypoxanthine phosphoribosyltransferase (COG2236; EC  2.4.2.8;EC 2.4.2.22): P4R82_11865 (WGF90580.1, 174 aa)
  IMP + diphosphate = hypoxanthine + 5-phospho-alpha-D-ribose 1-diphosphate; XMP + diphosphate = xanthine + 5-phospho-alpha-D-ribose 1-diphosphate
Not found in this genome: DeoD (COG0813), HptA (COG0634)
